One subsystem of Gut microbiome atlas model msp_0137, a genome-scale metabolic model of unclassified Prevotella (metagenomic species pangenome msp_0137): 13 reactions.
The model file names no subsystems; reactions are grouped by the subsystem or pathway that their identifiers have in BiGG, VMH, KEGG or MetaCyc, so a group may be only a fragment of its pathway.

reaction | equation | compartment | EC | gene rule | PMID
2-Dehydro-3-deoxy-D-octonate-8-phosphate | H2O + Phosphoenolpyruvate + D-Arabinose5-phosphate => Phosphate + H+ + 3-Deoxy-D-manno-octulosonate8-phosphate | cytosol | 2.5.1.55, 4.1.2.16 | - | -
3-Deoxy-D-manno-octulosonate-8-phosphate 8-phosphohydrolase | H2O + 3-Deoxy-D-manno-octulosonate8-phosphate => Phosphate + H+ + KDO | cytosol | 3.1.3.45 | - | -
CTP:3-deoxy-D-manno-octulosonate cytidylyltransferase | CTP + KDO => PPi + CMP-KDO | cytosol | 2.7.7.38 | - | -
3-deoxy-D-manno-octulosonic acid transferase | CMP-KDO + Lipid IV(A) <=> CMP + KDO-lipid IV(A) | cytosol | 2.-.-.- | - | -
3-deoxy-D-manno-octulosonic acid transferase | CMP-KDO + KDO-lipid IV(A) <=> CMP + kdo2-lipid iva | cytosol | 2.-.-.- | - | -
Endotoxin Synthesis (lauroyl transferase) | kdo2-lipid iva + Dodecanoyl-ACP => Lauroyl-KDO2-lipid IV(A) + ACP | cytosol | 2.3.1.- | - | -
sedoheptulose 7-phosphate isomerase | Sedoheptulose7-phosphate <=> D-Glycero-D-manno-heptose7-phosphate | cytosol | 5.-.-.- | - | -
(R)-3-Hydroxytetradecanoly-[acyl-carrier-protein]:UDP-N-acetyl- | UDP-N-acetylglucosamine + HMA => UDP-3-O-(beta-hydroxymyristoyl)-N-acetylglucosamine + ACP | cytosol | 2.3.1.129 | - | -
UDP-3-O-acetylglucosamine deacetylase | H2O + UDP-3-O-(beta-hydroxymyristoyl)-N-acetylglucosamine => Acetate + UDP-3-O-(beta-hydroxymyristoyl)-D-glucosamine | cytosol | 3.5.1.- | - | -
UDP-3-O-(3-hydroxymyristoyl)glucosamine acyltransferase | UDP-3-O-(beta-hydroxymyristoyl)-D-glucosamine + HMA => H+ + UDP-2,3-bis(3-hydroxytetradecanoyl)glucosamine + ACP | cytosol | 2.3.1.- | - | -
UDP-2,3-bis(3-hydroxytetradecanoyl)glucosamine diphosphatase | H2O + UDP-2,3-bis(3-hydroxytetradecanoyl)glucosamine => UMP + Lipid X | cytosol | 3.6.1.- | - | -
UDP-2,3-bis(3-hydroxytetradecanoyl)-beta-D-glucosamine:2,3-bis-(3- | UDP-2,3-bis(3-hydroxytetradecanoyl)glucosamine + Lipid X <=> UDP + Lipid A disaccharide | cytosol | 2.4.1.182 | - | -
ATP:2,3,2',3'-tetrakis(3-hydroxytetradecanoyl)-D-glucosaminyl-beta- | ATP + Lipid A disaccharide => ADP + Lipid IV(A) | cytosol | 2.7.1.130 | - | -

Subsystem: Lipopolysaccharide biosynthesis